Pathway: Sulfur relay system - Tissierella sp. MB52-C2
KEGG pathway tiz04122
Organism: Tissierella sp. MB52-C2 (Prokaryotes > Bacteria > other Bacillota > Tissierella)
The steps and any description are KEGG's general ones. This genome's genes are matched to them by orthology.
Class: Genetic Information Processing > Folding, sorting and degradation

Interactions and regulation (reference wiring, genes placed by orthology)
  nifS/RBU61_11750 [iscS] activates RBU61_01085 [TST].
  nifS/RBU61_11750 [iscS] activates RBU61_02840 [tusA].
  RBU61_16395 [ynjE] is linked to nifS/RBU61_11750 [iscS] (relation type not given).
  nifS/RBU61_11750 [iscS] activates thiI.

Genes
  nifS (RBU61_09920): cysteine desulfurase NifS [K04487; EC 2.8.1.7]
  RBU61_11750: cysteine desulfurase family protein [K04487; EC 2.8.1.7]
  RBU61_01085: sulfurtransferase [K01011; EC 2.8.1.1, 2.8.1.2]
  RBU61_02840: sulfurtransferase TusA family protein [K04085; EC 2.8.1.-]
  mnmA (RBU61_06905): tRNA 2-thiouridine(34) synthase MnmA [K00566; EC 2.8.1.13]
  moaA (RBU61_19195): GTP 3',8-cyclase MoaA [K03639; EC 4.1.99.22]
  RBU61_16395: rhodanese-like domain-containing protein [K21028; EC 2.8.1.11]
  moaC (RBU61_19200): cyclic pyranopterin monophosphate synthase MoaC [K03637; EC 4.6.1.17]
  RBU61_19120: MogA/MoaB family molybdenum cofactor biosynthesis protein [K03831; EC 2.7.7.75]
  thiI (RBU61_11745): tRNA uracil 4-sulfurtransferase ThiI [K03151; EC 2.8.1.4]
